Organism: Eutrema salsugineum
Source: EsalsugineumCyc enzyme list, placed on PMN pathways by enzyme name (computationally predicted pathway/genome database)

Reactions in order:
1. NAD+ + ATP => H+ + NADP+ + ADP (EC 2.7.1, 2.7.1.23)
   enzyme: NAD kinase, encoded by THHALV10020469M.G, THHALV10009421M.G, THHALV10006690M.G, THHALV10024113M.G, THHALV10024121M.G, THHALV10018897M.G

Genes (6): THHALV10020469M.G, THHALV10009421M.G, THHALV10006690M.G, THHALV10024113M.G, THHALV10024121M.G, THHALV10018897M.G

Pathway name: NADP biosynthesis

Identifier: PWY-8148
Pathway class: NAD Metabolism
Linked pathways: NAD+ -> NAD Biosynthesis
Evidence in the reference record: experimental
